# Graft-versus-host disease - Crocuta crocuta (spotted hyena)
KEGG pathway ccru05332
Organism: Crocuta crocuta (spotted hyena) (Eukaryotes > Animals > Mammals > Carnivora)
The steps and any description are KEGG's general ones. This genome's genes are matched to them by orthology.
Only part of this genome's gene assignments is listed here.
Class: Human Diseases > Immune disease

Graft-versus-host disease (GVHD) is a lethal complication of allogeneic hematopoietic stem cell transplantation (HSCT) where immunocompetent donor T cells attack the genetically disparate host cells. GVHD pathophysiology can be summerized in a three-step process. Step 1 involves the development of an inflammatory milieu resulting from damage in the host tissues induced by the preparative chemotherapy or radiotherapy regimen. Damaged tissues secrete inflammatory cytokines, including interleukin 1 (IL-1), and tumor necrosis factor (TNF-alpha ). During step 2, antigen-presenting cells (APCs) trigger the activation of donor-derived T cells, which induce further T-cell expansion, induce cytotoxic T lymphocytes (CTL) and natural killer (NK) cells responses and prime additional mononuclear phagocytes to produce TNF-alpha and IL-1. Also, nitric oxide (NO) is produced by activated macrophages, and it may contribute to the tissue damage seen during step 3. During step 3, the effector phase, activated CTL and NK cells mediate cytotoxicity against target host cells through Fas-Fas ligand interactions and perforin-granzyme B.

## Interactions and regulation (reference wiring, genes placed by orthology)
* Key: -> activation, -| inhibition, => induced expression, =| repressed expression, --- binding, -+- dissociation, ..> indirect effect, -/- lost interaction, ... state change.
* FASLG -> FAS
* CD86 -> CD28

## Genes
* TNF (144228961): tumor necrosis factor superfamily, member 2 [K03156]
* FASLG (144224910): tumor necrosis factor ligand superfamily member 6 [K04389]
* FAS (144221418): tumor necrosis factor receptor superfamily member 6 [K04390]
* IL1B (144239426): interleukin 1 beta [K04519]
* IFNG (144240817): interferon gamma [K04687]
* IL6 (144226285): interleukin 6 [K05405]
* CD86 (144234317): CD86 antigen [K05413]
* IL2 (144237225): interleukin 2 [K05429]
* CD28 (144217872): CD28 antigen [K06470]
* PRF1 (144243492): perforin 1 [K07818]
